UDP-N-acetyl-alpha-D-glucosamine biosynthesis in Penicillium freii

Class: Nucleotide-sugar biosynthesis. Proteins placed by automatic annotation (unreviewed entries).

Sub-pathway: N-acetyl-alpha-D-glucosamine 1-phosphate from alpha-D-glucosamine 6-phosphate (route I)
Step 1 of 2: glucosamine-phosphate N-acetyltransferase (EC 2.3.1.4). Genes: ACN42_g558 (A0A124GT72)
  D-glucosamine 6-phosphate + acetyl-CoA = N-acetyl-D-glucosamine 6-phosphate + CoA + H(+) [RHEA:10292]
Step 2 of 2: phosphoacetylglucosamine mutase (EC 5.4.2.3). Genes: ACN42_g2039 (A0A117NR53)
  N-acetyl-alpha-D-glucosamine 1-phosphate = N-acetyl-D-glucosamine 6-phosphate [RHEA:23804]

Sub-pathway: alpha-D-glucosamine 6-phosphate from D-fructose 6-phosphate
Step 1 of 1: glutamine--fructose-6-phosphate transaminase (isomerizing) (EC 2.6.1.16). Genes: ACN42_g9378 (A0A101MCB3)
  D-fructose 6-phosphate + L-glutamine = D-glucosamine 6-phosphate + L-glutamate [RHEA:13237]

Not placed at a step:
Other members. Genes: ACN42_g7120 (A0A117NMY7)
